EMBL GEMs Idiomarina xiamenensis 10 D 4: Glycerophospholipid metabolism (part 1 of 2)
Organism: Idiomarina xiamenensis 10 D 4
187 reactions and 19 genes.
The model file names no subsystems; reactions are grouped by the subsystem or pathway that their identifiers have in BiGG, VMH, KEGG or MetaCyc, so a group may be only a fragment of its pathway.

- Dodecanoyl-ACP (n-C12:0ACP) + H+ + Phosphate => Acyl carrier protein + Dodecanoly-phosphate (n-C12:0) in the cytosol. Acyl-(acyl carrier protein):phosphate acyltransferase (C12:0), encoded by WP_008487363.1 and WP_008487367.1.
- Dodecanoly-phosphate (n-C12:0) + Glycerol 3-phosphate => 1-dodecanoyl-sn-glycerol 3-phosphate + H+ + Phosphate in the cytosol. Acyl-phosphate:glycerol-3-phosphate acyltransferase (C12:0), encoded by WP_008488765.1.
- 1-dodecanoyl-sn-glycerol 3-phosphate + Dodecanoyl-ACP (n-C12:0ACP) => Acyl carrier protein + 1,2-didodecanoyl-sn-glycerol 3-phosphate in the cytosol. 1-tetradecanoyl-sn-glycerol 3-phosphate O-acyltransferase (n-C12:0) (EC 2.3.1.51), encoded by WP_008488730.1 or WP_008488903.1.
- CTP + H+ + 1,2-didodecanoyl-sn-glycerol 3-phosphate => CDP-1,2-didodecanoylglycerol + Diphosphate in the cytosol. CDP-diacylglycerol synthetase (n-C12:0) (EC 2.7.7.41), encoded by WP_008488008.1.
- CDP-1,2-didodecanoylglycerol + Glycerol 3-phosphate => CMP + H+ + Phosphatidylglycerophosphate (didodecanoyl, n-C12:0) in the cytosol. Phosphatidylglycerol synthase (n-C12:0) (EC 2.7.8.5), encoded by WP_040503025.1.
- H2O + Phosphatidylglycerophosphate (didodecanoyl, n-C12:0) => Phosphatidylglycerol (didodecanoyl, n-C12:0) + Phosphate in the cytosol. Phosphatidylglycerol phosphate phosphatase (n-C14:0) (EC 3.1.3.27), encoded by WP_008487103.1.
- CDP-1,2-didodecanoylglycerol + L-Serine => CMP + H+ + Phosphatidylserine (didodecanoyl, n-C12:0) in the cytosol. Phosphatidylserine syntase (n-C12:0) (EC 2.7.8.8), encoded by WP_008489823.1.
- H+ + Phosphatidylserine (didodecanoyl, n-C12:0) => CO2 + Phosphatidylethanolamine (didodecanoyl, n-C12:0) in the cytosol. Phosphatidylserine decarboxylase (n-C12:0) (EC 4.1.1.65), encoded by WP_008488287.1.
- H2O + 1,2-didodecanoyl-sn-glycerol 3-phosphate => 1,2-Diacyl-sn-glycerol (didodecanoyl, n-C12:0) + Phosphate in the cytosol. Phosphatidate phosphatase (n-C12:0), no gene assigned.
- 1,2-Diacyl-sn-glycerol (didodecanoyl, n-C12:0) + ATP => ADP + H+ + 1,2-didodecanoyl-sn-glycerol 3-phosphate in the cytosol. Diacylglycerol kinase (n-C12:0), encoded by WP_008489268.1.
- H+ + Myristoyl-ACP (n-C14:0ACP) + Phosphate => Acyl carrier protein + Tetradecanoyl-phosphate (n-C14:0) in the cytosol. Acyl-(acyl carrier protein):phosphate acyltransferase (C14:0), encoded by WP_008487363.1 and WP_008487367.1.
- Glycerol 3-phosphate + Tetradecanoyl-phosphate (n-C14:0) => 1-tetradecanoyl-sn-glycerol 3-phosphate + H+ + Phosphate in the cytosol. Acyl-phosphate:glycerol-3-phosphate acyltransferase (C14:0), encoded by WP_008488765.1.
- 1-tetradecanoyl-sn-glycerol 3-phosphate + Myristoyl-ACP (n-C14:0ACP) => Acyl carrier protein + 1,2-ditetradecanoyl-sn-glycerol 3-phosphate in the cytosol. 1-tetradecanoyl-sn-glycerol 3-phosphate O-acyltransferase (n-C14:0) (EC 2.3.1.51), encoded by WP_008488730.1 or WP_008488903.1.
- CTP + H+ + 1,2-ditetradecanoyl-sn-glycerol 3-phosphate => CDP-1,2-ditetradecanoylglycerol + Diphosphate in the cytosol. CDP-diacylglycerol synthetase (n-C14:0) (EC 2.7.7.41), encoded by WP_008488008.1.
- CDP-1,2-ditetradecanoylglycerol + Glycerol 3-phosphate => CMP + H+ + Phosphatidylglycerophosphate (ditetradecanoyl, n-C14:0) in the cytosol. Phosphatidylglycerol synthase (n-C14:0), encoded by WP_040503025.1.
- H2O + Phosphatidylglycerophosphate (ditetradecanoyl, n-C14:0) => Phosphatidylglycerol (ditetradecanoyl, n-C14:0) + Phosphate in the cytosol. Phosphatidylglycerol phosphate phosphatase (n-C14:0), encoded by WP_008487103.1.
- CDP-1,2-ditetradecanoylglycerol + L-Serine => CMP + H+ + Phosphatidylserine (ditetradecanoyl, n-C14:0) in the cytosol. Phosphatidylserine syntase (n-C14:0), no gene assigned.
- H+ + Phosphatidylserine (ditetradecanoyl, n-C14:0) => CO2 + Phosphatidylethanolamine (ditetradecanoyl, n-C14:0) in the cytosol. Phosphatidylserine decarboxylase (n-C14:0), encoded by WP_008488287.1.
- H2O + 1,2-ditetradecanoyl-sn-glycerol 3-phosphate => 1,2-Diacyl-sn-glycerol (ditetradecanoyl, n-C14:0) + Phosphate in the cytosol. Phosphatidate phosphatase (n-C14:0), no gene assigned.
- 1,2-Diacyl-sn-glycerol (ditetradecanoyl, n-C14:0) + ATP => ADP + H+ + 1,2-ditetradecanoyl-sn-glycerol 3-phosphate in the cytosol. Diacylglycerol kinase (n-C14:0), encoded by WP_008489268.1.
- H+ + Phosphate + Cis-tetradec-7-enoyl-[acyl-carrier protein] (n-C14:1) => Acyl carrier protein + Tetradecanoyl-phosphate (n-C14:1) in the cytosol. Acyl-(acyl carrier protein):phosphate acyltransferase (C14:1), encoded by WP_008487363.1 and WP_008487367.1.
- Glycerol 3-phosphate + Tetradecanoyl-phosphate (n-C14:1) => 1-tetradec-7-enoyl-sn-glycerol 3-phosphate + H+ + Phosphate in the cytosol. Acyl-phosphate:glycerol-3-phosphate acyltransferase (C14:1), encoded by WP_008488765.1.
- 1-tetradec-7-enoyl-sn-glycerol 3-phosphate + Cis-tetradec-7-enoyl-[acyl-carrier protein] (n-C14:1) => Acyl carrier protein + 1,2-ditetradec-7-enoyl-sn-glycerol 3-phosphate in the cytosol. 1-tetradec-7-enoyl-sn-glycerol 3-phosphate O-acyltransferase (n-C14:1) (EC 2.3.1.51), encoded by WP_008488730.1 or WP_008488903.1.
- CTP + H+ + 1,2-ditetradec-7-enoyl-sn-glycerol 3-phosphate => CDP-1,2-ditetradec-7-enoylglycerol + Diphosphate in the cytosol. CDP-diacylglycerol synthetase (n-C14:1) (EC 2.7.7.41), encoded by WP_008488008.1.
- CDP-1,2-ditetradec-7-enoylglycerol + Glycerol 3-phosphate => CMP + H+ + Phosphatidylglycerophosphate (ditetradec-7-enoyl, n-C14:1) in the cytosol. Phosphatidylglycerol synthase (n-C14:1), encoded by WP_040503025.1.
- H2O + Phosphatidylglycerophosphate (ditetradec-7-enoyl, n-C14:1) => Phosphatidylglycerol (ditetradec-7-enoyl, n-C14:1) + Phosphate in the cytosol. Phosphatidylglycerol phosphate phosphatase (n-C14:1), encoded by WP_008487103.1.
- CDP-1,2-ditetradec-7-enoylglycerol + L-Serine => CMP + H+ + Phosphatidylserine (ditetradec-7-enoyl, n-C14:1) in the cytosol. Phosphatidylserine syntase (n-C14:1), no gene assigned.
- H+ + Phosphatidylserine (ditetradec-7-enoyl, n-C14:1) => CO2 + Phosphatidylethanolamine (ditetradec-7-enoyl, n-C14:1) in the cytosol. Phosphatidylserine decarboxylase (n-C14:1), encoded by WP_008488287.1.
- H2O + 1,2-ditetradec-7-enoyl-sn-glycerol 3-phosphate => 1,2-Diacyl-sn-glycerol (ditetradec-7-enoyl, n-C14:1) + Phosphate in the cytosol. Phosphatidate phosphatase (n-C14:1), no gene assigned.
- 1,2-Diacyl-sn-glycerol (ditetradec-7-enoyl, n-C14:1) + ATP => ADP + H+ + 1,2-ditetradec-7-enoyl-sn-glycerol 3-phosphate in the cytosol. Diacylglycerol kinase (n-C14:1), encoded by WP_008489268.1.
- H+ + Palmitoyl-ACP (n-C16:0ACP) + Phosphate => Acyl carrier protein + Hexadecanoyl-phosphate (n-C16:0) in the cytosol. Acyl-(acyl carrier protein):phosphate acyltransferase (C16:0), encoded by WP_008487363.1 and WP_008487367.1.
- Glycerol 3-phosphate + Hexadecanoyl-phosphate (n-C16:0) => 1-hexadecanoyl-sn-glycerol 3-phosphate + H+ + Phosphate in the cytosol. Acyl-phosphate:glycerol-3-phosphate acyltransferase (C16:0), encoded by WP_008488765.1.
- 1-hexadecanoyl-sn-glycerol 3-phosphate + Palmitoyl-ACP (n-C16:0ACP) => Acyl carrier protein + 1,2-dihexadecanoyl-sn-glycerol 3-phosphate in the cytosol. 1-hexadecanoyl-sn-glycerol 3-phosphate O-acyltransferase (n-C16:0) (EC 2.3.1.51), encoded by WP_008488730.1 or WP_008488903.1.
- CTP + H+ + 1,2-dihexadecanoyl-sn-glycerol 3-phosphate => CDP-1,2-dihexadecanoylglycerol + Diphosphate in the cytosol. CDP-diacylglycerol synthetase (n-C16:0) (EC 2.7.7.41), encoded by WP_008488008.1.
- CDP-1,2-dihexadecanoylglycerol + Myo-Inositol => CMP + H+ + Phosphatidyl 1D myo inositol in the cytosol. CDPPT160, no gene assigned.
- CDP-1,2-dihexadecanoylglycerol + Glycerol 3-phosphate => CMP + H+ + Phosphatidylglycerophosphate (dihexadecanoyl, n-C16:0) in the cytosol. Phosphatidylglycerol synthase (n-C16:0) (EC 2.7.8.5), encoded by WP_040503025.1.
- H2O + Phosphatidylglycerophosphate (dihexadecanoyl, n-C16:0) => Phosphatidylglycerol (dihexadecanoyl, n-C16:0) + Phosphate in the cytosol. Phosphatidylglycerol phosphate phosphatase (n-C16:0) (EC 3.1.3.27), encoded by WP_008487103.1.
- CDP-1,2-dihexadecanoylglycerol + L-Serine => CMP + H+ + Phosphatidylserine (dihexadecanoyl, n-C16:0) in the cytosol. Phosphatidylserine syntase (n-C16:0) (EC 2.7.8.8), encoded by WP_008489823.1.
- H+ + Phosphatidylserine (dihexadecanoyl, n-C16:0) => CO2 + Phosphatidylethanolamine (dihexadecanoyl, n-C16:0) in the cytosol. Phosphatidylserine decarboxylase (n-C16:0) (EC 4.1.1.65), encoded by WP_008488287.1.
- H+ + Cis-hexadec-9-enoyl-[acyl-carrier protein] (n-C16:1) + Phosphate => Acyl carrier protein + Hexadecanoyl-phosphate (n-C16:1) in the cytosol. Acyl-(acyl carrier protein):phosphate acyltransferase (C16:1), encoded by WP_008487363.1 and WP_008487367.1.
- Glycerol 3-phosphate + Hexadecanoyl-phosphate (n-C16:1) => 1-hexadec-9-enoyl-sn-glycerol 3-phosphate + H+ + Phosphate in the cytosol. Acyl-phosphate:glycerol-3-phosphate acyltransferase (C16:1), encoded by WP_008488765.1.
- 1-hexadec-9-enoyl-sn-glycerol 3-phosphate + Cis-hexadec-9-enoyl-[acyl-carrier protein] (n-C16:1) => Acyl carrier protein + 1,2-dihexadec-9-enoyl-sn-glycerol 3-phosphate in the cytosol. 1-hexadec-7-enoyl-sn-glycerol 3-phosphate O-acyltransferase (n-C16:1) (EC 2.3.1.51), encoded by WP_008488730.1 or WP_008488903.1.
- CTP + H+ + 1,2-dihexadec-9-enoyl-sn-glycerol 3-phosphate => CDP-1,2-dihexadec-9-enoylglycerol + Diphosphate in the cytosol. CDP-diacylglycerol synthetase (n-C16:1) (EC 2.7.7.41), encoded by WP_008488008.1.
- CDP-1,2-dihexadec-9-enoylglycerol + Glycerol 3-phosphate => CMP + H+ + Phosphatidylglycerophosphate (dihexadec-9-enoyl, n-C16:1) in the cytosol. Phosphatidylglycerol synthase (n-C16:1) (EC 2.7.8.5), encoded by WP_040503025.1.
- H2O + Phosphatidylglycerophosphate (dihexadec-9-enoyl, n-C16:1) => Phosphatidylglycerol (dihexadec-9-enoyl, n-C16:1) + Phosphate in the cytosol. Phosphatidylglycerol phosphate phosphatase (n-C16:1) (EC 3.1.3.27), encoded by WP_008487103.1.
- CDP-1,2-dihexadec-9-enoylglycerol + L-Serine => CMP + H+ + Phosphatidylserine (dihexadec-9-enoyl, n-C16:1) in the cytosol. Phosphatidylserine syntase (n-C16:1) (EC 2.7.8.8), encoded by WP_008489823.1.
- H+ + Phosphatidylserine (dihexadec-9-enoyl, n-C16:1) => CO2 + Phosphatidylethanolamine (dihexadec-9enoyl, n-C16:1) in the cytosol. Phosphatidylserine decarboxylase (n-C16:1) (EC 4.1.1.65), encoded by WP_008488287.1.
- H+ + Octadecanoyl-ACP (n-C18:0ACP) + Phosphate => Acyl carrier protein + Octadecanoyl-phosphate (n-C18:0) in the cytosol. Acyl-(acyl carrier protein):phosphate acyltransferase (C18:0), encoded by WP_008487363.1 and WP_008487367.1.
- Glycerol 3-phosphate + Octadecanoyl-phosphate (n-C18:0) => 1-octadecanoyl-sn-glycerol 3-phosphate + H+ + Phosphate in the cytosol. Acyl-phosphate:glycerol-3-phosphate acyltransferase (C18:0), encoded by WP_008488765.1.
- 1-octadecanoyl-sn-glycerol 3-phosphate + Octadecanoyl-ACP (n-C18:0ACP) => Acyl carrier protein + 1,2-dioctadecanoyl-sn-glycerol 3-phosphate in the cytosol. 1-octadecanoyl-sn-glycerol 3-phosphate O-acyltransferase (n-C18:0) (EC 2.3.1.51), encoded by WP_008488730.1 or WP_008488903.1.
- CTP + H+ + 1,2-dioctadecanoyl-sn-glycerol 3-phosphate => CDP-1,2-dioctadecanoylglycerol + Diphosphate in the cytosol. CDP-diacylglycerol synthetase (n-C18:0) (EC 2.7.7.41), encoded by WP_008488008.1.
- CDP-1,2-dioctadecanoylglycerol + Glycerol 3-phosphate => CMP + H+ + Phosphatidylglycerophosphate (dioctadecanoyl, n-C18:0) in the cytosol. Phosphatidylglycerol synthase (n-C18:0) (EC 2.7.8.5), encoded by WP_040503025.1.
- H2O + Phosphatidylglycerophosphate (dioctadecanoyl, n-C18:0) => Phosphatidylglycerol (dioctadecanoyl, n-C18:0) + Phosphate in the cytosol. Phosphatidylglycerol phosphate phosphatase (n-C18:0) (EC 3.1.3.27), encoded by WP_008487103.1.
- CDP-1,2-dioctadecanoylglycerol + L-Serine => CMP + H+ + Phosphatidylserine (dioctadecanoyl, n-C18:0) in the cytosol. Phosphatidylserine syntase (n-C18:0) (EC 2.7.8.8), encoded by WP_008489823.1.
- H+ + Phosphatidylserine (dioctadecanoyl, n-C18:0) => CO2 + Phosphatidylethanolamine (dioctadecanoyl, n-C18:0) in the cytosol. Phosphatidylserine decarboxylase (n-C18:0) (EC 4.1.1.65), encoded by WP_008488287.1.
- H2O + 1,2-dioctadecanoyl-sn-glycerol 3-phosphate => 1,2-Diacyl-sn-glycerol (dioctadecanoyl, n-C18:0) + Phosphate in the cytosol. Phosphatidate phosphatase (n-C18:0), no gene assigned.
- 1,2-Diacyl-sn-glycerol (dioctadecanoyl, n-C18:0) + ATP => ADP + H+ + 1,2-dioctadecanoyl-sn-glycerol 3-phosphate in the cytosol. Diacylglycerol kinase (n-C18:0), encoded by WP_008489268.1.
- H+ + Cis-octadec-11-enoyl-[acyl-carrier protein] (n-C18:1) + Phosphate => Acyl carrier protein + Octadecanoyl-phosphate (n-C18:1) in the cytosol. Acyl-(acyl carrier protein):phosphate acyltransferase (C18:1), encoded by WP_008487363.1 and WP_008487367.1.
- Glycerol 3-phosphate + Octadecanoyl-phosphate (n-C18:1) => 1-octadec-11-enoyl-sn-glycerol 3-phosphate + H+ + Phosphate in the cytosol. Acyl-phosphate:glycerol-3-phosphate acyltransferase (C18:1), encoded by WP_008488765.1.
- 1-octadec-11-enoyl-sn-glycerol 3-phosphate + Cis-octadec-11-enoyl-[acyl-carrier protein] (n-C18:1) => Acyl carrier protein + 1,2-dioctadec-11-enoyl-sn-glycerol 3-phosphate in the cytosol. 1-octadec-7-enoyl-sn-glycerol 3-phosphate O-acyltransferase (n-C18:1) (EC 2.3.1.51), encoded by WP_008488730.1 or WP_008488903.1.
- CTP + H+ + 1,2-dioctadec-11-enoyl-sn-glycerol 3-phosphate => CDP-1,2-dioctadec-11-enoylglycerol + Diphosphate in the cytosol. CDP-diacylglycerol synthetase (n-C18:1) (EC 2.7.7.41), encoded by WP_008488008.1.
- CDP-1,2-dioctadec-11-enoylglycerol + Glycerol 3-phosphate => CMP + H+ + Phosphatidylglycerophosphate (dioctadec-11-enoyl, n-C18:1) in the cytosol. Phosphatidylglycerol synthase (n-C18:1) (EC 2.7.8.5), encoded by WP_040503025.1.
- H2O + Phosphatidylglycerophosphate (dioctadec-11-enoyl, n-C18:1) => Phosphatidylglycerol (dioctadec-11-enoyl, n-C18:1) + Phosphate in the cytosol. Phosphatidylglycerol phosphate phosphatase (n-C18:1) (EC 3.1.3.27), encoded by WP_008487103.1.
- CDP-1,2-dioctadec-11-enoylglycerol + L-Serine => CMP + H+ + Phosphatidylserine (dioctadec-11-enoyl, n-C18:1) in the cytosol. Phosphatidylserine syntase (n-C18:1) (EC 2.7.8.8), encoded by WP_008489823.1.
- H+ + Phosphatidylserine (dioctadec-11-enoyl, n-C18:1) => CO2 + Phosphatidylethanolamine (dioctadec-11-enoyl, n-C18:1) in the cytosol. Phosphatidylserine decarboxylase (n-C18:1) (EC 4.1.1.65), encoded by WP_008488287.1.
- H2O + 1,2-dioctadec-11-enoyl-sn-glycerol 3-phosphate => 1,2-Diacyl-sn-glycerol (dioctadec-11-enoyl, n-C18:1) + Phosphate in the cytosol. Phosphatidate phosphatase (n-C18:1), no gene assigned.
- 1,2-Diacyl-sn-glycerol (dioctadec-11-enoyl, n-C18:1) + ATP => ADP + H+ + 1,2-dioctadec-11-enoyl-sn-glycerol 3-phosphate in the cytosol. Diacylglycerol kinase (n-C18:1), encoded by WP_008489268.1.
- 1,2-Diacyl-sn-glycerol (dihexadecanoyl, n-C16:0) + ATP => ADP + H+ + 1,2-dihexadecanoyl-sn-glycerol 3-phosphate in the cytosol. Diacylglycerol kinase (n-C16:0) (EC 2.7.1.107), encoded by WP_008489268.1.
- 1,2-Diacyl-sn-glycerol (dihexadec-9-enoyl, n-C16:1) + ATP => ADP + H+ + 1,2-dihexadec-9-enoyl-sn-glycerol 3-phosphate in the cytosol. Diacylglycerol kinase (n-C16:1), encoded by WP_008489268.1.
- Dihydroxyacetone phosphate + H+ + Nicotinamide adenine dinucleotide phosphate - reduced => Glycerol 3-phosphate + Nicotinamide adenine dinucleotide phosphate in the cytosol. Glycerol-3-phosphate dehydrogenase (NADP) (EC 1.1.1.94), encoded by WP_008489391.1.
- Dodecanoyl-ACP (n-C12:0ACP) + Glycerol 3-phosphate => 1-dodecanoyl-sn-glycerol 3-phosphate + Acyl carrier protein in the cytosol. Glycerol-3-phosphate acyltransferase (C12:0) (EC 2.3.1.15), encoded by WP_008489427.1 or (WP_008487367.1 and WP_008489427.1).
- Glycerol 3-phosphate + Myristoyl-ACP (n-C14:0ACP) => 1-tetradecanoyl-sn-glycerol 3-phosphate + Acyl carrier protein in the cytosol. Glycerol-3-phosphate acyltransferase (C14:0) (EC 2.3.1.15), encoded by WP_008489427.1 or (WP_008487367.1 and WP_008489427.1).
- Glycerol 3-phosphate + Cis-tetradec-7-enoyl-[acyl-carrier protein] (n-C14:1) => 1-tetradec-7-enoyl-sn-glycerol 3-phosphate + Acyl carrier protein in the cytosol. Glycerol-3-phosphate acyltransferase (C14:1) (EC 2.3.1.15), encoded by WP_008489427.1 or (WP_008487367.1 and WP_008489427.1).
- Glycerol 3-phosphate + Palmitoyl-ACP (n-C16:0ACP) => 1-hexadecanoyl-sn-glycerol 3-phosphate + Acyl carrier protein in the cytosol. Glycerol-3-phosphate acyltransferase (C16:0) (EC 2.3.1.15), encoded by WP_008489427.1 or (WP_008487367.1 and WP_008489427.1).
- Glycerol 3-phosphate + Cis-hexadec-9-enoyl-[acyl-carrier protein] (n-C16:1) => 1-hexadec-9-enoyl-sn-glycerol 3-phosphate + Acyl carrier protein in the cytosol. Glycerol-3-phosphate acyltransferase (C16:1) (EC 2.3.1.15), encoded by WP_008489427.1 or (WP_008487367.1 and WP_008489427.1).
- Glycerol 3-phosphate + Octadecanoyl-ACP (n-C18:0ACP) => 1-octadecanoyl-sn-glycerol 3-phosphate + Acyl carrier protein in the cytosol. Glycerol-3-phosphate acyltransferase (C18:0) (EC 2.3.1.15), encoded by WP_008489427.1 or (WP_008487367.1 and WP_008489427.1).
- Glycerol 3-phosphate + Cis-octadec-11-enoyl-[acyl-carrier protein] (n-C18:1) => 1-octadec-11-enoyl-sn-glycerol 3-phosphate + Acyl carrier protein in the cytosol. Glycerol-3-phosphate acyltransferase (C18:1) (EC 2.3.1.15), encoded by WP_008489427.1 or (WP_008487367.1 and WP_008489427.1).
- Sn-Glycero-3-phosphocholine + H2O => Choline + Glycerol 3-phosphate + H+ in the periplasm. Glycerophosphodiester phosphodiesterase (Glycerophosphocholine) (EC 3.1.4.46), encoded by WP_083849593.1.
- 2-dodecanoyl-sn-glycerol 3-phosphate + H2O => Dodecanoate (n-C12:0) + Glycerol 3-phosphate + 2 H+ in the cytosol. Lysophospholipase L2 (2-acylglycerophosphotidate, n-C12:0) (EC 3.1.1.5), encoded by WP_008489565.1.
- 2-tetradecanoyl-sn-glycerol 3-phosphate + H2O => Glycerol 3-phosphate + 2 H+ + Tetradecanoate (n-C14:0) in the cytosol. Lysophospholipase L2 (2-acylglycerophosphotidate, n-C14:0) (EC 3.1.1.5), encoded by WP_008489565.1.
- 2-tetradec-7-enoyl-sn-glycerol 3-phosphate + H2O => Glycerol 3-phosphate + 2 H+ + Tetradecenoate (n-C14:1) in the cytosol. Lysophospholipase L2 (2-acylglycerophosphotidate, n-C14:1) (EC 3.1.1.5), encoded by WP_008489565.1.
- 2-hexadecanoyl-sn-glycerol 3-phosphate + H2O => Glycerol 3-phosphate + 2 H+ + Hexadecanoate (n-C16:0) in the cytosol. Lysophospholipase L2 (2-acylglycerophosphotidate, n-C16:0) (EC 3.1.1.5), encoded by WP_008489565.1.
- 2-hexadec-9-enoyl-sn-glycerol 3-phosphate + H2O => Glycerol 3-phosphate + 2 H+ + Hexadecenoate (n-C16:1) in the cytosol. Lysophospholipase L2 (2-acylglycerophosphotidate, n-C16:1), encoded by WP_008489565.1.
- 2-octadecanoyl-sn-glycerol 3-phosphate + H2O => Glycerol 3-phosphate + 2 H+ + Octadecanoate (n-C18:0) in the cytosol. Lysophospholipase L2 (2-acylglycerophosphotidate, n-C18:0) (EC 3.1.1.5), encoded by WP_008489565.1.
- 2-octadec-11-enoyl-sn-glycerol 3-phosphate + H2O => Glycerol 3-phosphate + 2 H+ + Octadecenoate (n-C18:1) in the cytosol. Lysophospholipase L2 (2-acylglycerophosphotidate, n-C18:1), encoded by WP_008489565.1.
- 2-Acyl-sn-glycero-3-phosphoethanolamine (n-C12:0) + H2O => Dodecanoate (n-C12:0) + Sn-Glycero-3-phosphoethanolamine + H+ in the cytosol. Lysophospholipase L2 (2-acylglycerophosphoethanolamine, n-C12:0), encoded by WP_008489565.1.
- Sn-Glycero-3-phosphoethanolamine + H2O => Ethanolamine + Glycerol 3-phosphate + H+ in the cytosol. Glycerophosphodiester phosphodiesterase (Glycerophosphoethanolamine) (EC 3.1.4.46), encoded by WP_008488286.1 or WP_083849593.1.
- 2-Acyl-sn-glycero-3-phosphoethanolamine (n-C14:0) + H2O => Sn-Glycero-3-phosphoethanolamine + H+ + Tetradecanoate (n-C14:0) in the cytosol. Lysophospholipase L2 (2-acylglycerophosphoethanolamine, n-C14:0), encoded by WP_008489565.1.
- 2-Acyl-sn-glycero-3-phosphoethanolamine (n-C14:1) + H2O => Sn-Glycero-3-phosphoethanolamine + H+ + Tetradecenoate (n-C14:1) in the cytosol. Lysophospholipase L2 (2-acylglycerophosphoethanolamine, n-C14:1), encoded by WP_008489565.1.
- 2-Acyl-sn-glycero-3-phosphoethanolamine (n-C16:0) + H2O => Sn-Glycero-3-phosphoethanolamine + H+ + Hexadecanoate (n-C16:0) in the cytosol. Lysophospholipase L2 (2-acylglycerophosphoethanolamine, n-C16:0) (EC 3.1.1.5), encoded by WP_008489565.1.
- 2-Acyl-sn-glycero-3-phosphoethanolamine (n-C16:1) + H2O => Sn-Glycero-3-phosphoethanolamine + H+ + Hexadecenoate (n-C16:1) in the cytosol. Lysophospholipase L2 (2-acylglycerophosphoethanolamine, n-C16:1), encoded by WP_008489565.1.
- 2-Acyl-sn-glycero-3-phosphoethanolamine (n-C18:0) + H2O => Sn-Glycero-3-phosphoethanolamine + H+ + Octadecanoate (n-C18:0) in the cytosol. Lysophospholipase L2 (2-acylglycerophosphoethanolamine, n-C18:0) (EC 3.1.1.5), encoded by WP_008489565.1.
- 2-Acyl-sn-glycero-3-phosphoethanolamine (n-C18:1) + H2O => Sn-Glycero-3-phosphoethanolamine + H+ + Octadecenoate (n-C18:1) in the cytosol. Lysophospholipase L2 (2-acylglycerophosphoethanolamine, n-C18:1), encoded by WP_008489565.1.
- 2-Acyl-sn-glycero-3-phosphoglycerol (n-C12:0) + H2O => Dodecanoate (n-C12:0) + Glycerophosphoglycerol + H+ in the cytosol. Lysophospholipase L2 (2-acylglycerophosphoglycerol, n-C12:0), encoded by WP_008489565.1.
- Glycerophosphoglycerol + H2O => Glycerol + Glycerol 3-phosphate + H+ in the cytosol. Glycerophosphodiester phosphodiesterase (Glycerophosphoglycerol) (EC 3.1.4.46), encoded by WP_008488286.1 or WP_083849593.1.
- 2-Acyl-sn-glycero-3-phosphoglycerol (n-C14:0) + H2O => Glycerophosphoglycerol + H+ + Tetradecanoate (n-C14:0) in the cytosol. Lysophospholipase L2 (2-acylglycerophosphoglycerol, n-C14:0), encoded by WP_008489565.1.